KBase model GCF_000283555.1: Phenylalanine, tyrosine and tryptophan biosynthesis
Organism: Candidatus Arthromitus sp. SFB-rat-Yit
11 reactions and 7 genes.
The model file names no subsystems; reactions are grouped by the subsystem or pathway that their identifiers have in BiGG, VMH, KEGG or MetaCyc, so a group may be only a fragment of its pathway.

1. ATP:shikimate 3-phosphotransferase (rxn01739_c0), EC 2.7.1.71
   ATP + Shikimate <-> ADP + H+ + 3-phosphoshikimate  (cytosol)
   Genes: RATSFB_RS00785

2. Phosphoenolpyruvate:3-phosphoshikimate 5-O-(1-carboxyvinyl)-transferase (rxn02476_c0), EC 2.5.1.19
   Phosphoenolpyruvate + 3-phosphoshikimate <-> Phosphate + 5-O--1-Carboxyvinyl-3-phosphoshikimate  (cytosol)
   Genes: RATSFB_RS05535

3. 5-O-(1-Carboxyvinyl)-3-phosphoshikimate phosphate-lyase (chorismate-forming) (rxn01255_c0), EC 4.2.3.5
   5-O--1-Carboxyvinyl-3-phosphoshikimate -> Phosphate + Chorismate  (cytosol)
   Genes: RATSFB_RS05530

4. Chorismate pyruvatemutase (rxn01256_c0), EC 5.4.99.5
   Chorismate -> Prephenate  (cytosol)

5. prephenate hydro-lyase (decarboxylating; phenylpyruvate-forming) (rxn01000_c0), EC 4.2.1.51, 4.2.1.91
   H+ + Prephenate -> H2O + CO2 + Phenylpyruvate  (cytosol)

6. Prephenate:NAD+ oxidoreductase(decarboxylating) (rxn01268_c0), EC 1.3.1.12
   NAD + Prephenate -> NADH + CO2 + p-hydroxyphenylpyruvate  (cytosol)

7. chorismate pyruvate-lyase (amino-accepting; anthranilate-forming) (rxn00726_c0), EC 4.1.3.27
   NH3 + Chorismate -> H2O + Pyruvate + H+ + Anthranilate  (cytosol)

8. Shikimate:NADP+ 3-oxidoreductase (rxn01740_c0), EC 1.1.1.25, 1.1.1.282
   NADP + Shikimate <-> NADPH + H+ + 3-Dehydroshikimate  (cytosol)
   Genes: RATSFB_RS00775

9. Phosphoenolpyruvate:D-erythrose-4-phosphate C-(1-carboxyvinyl)transferase (phosphate hydrolysing, 2-carboxy-2-oxoethyl-forming) (rxn01332_c0), EC 2.5.1.54, 4.1.2.15
   H2O + Phosphoenolpyruvate + D-Erythrose4-phosphate -> Phosphate + DAHP  (cytosol)
   Genes: RATSFB_RS05540

10. 2-Dehydro-3-deoxy-D-arabino-heptonate 7-phosphate phosphate-lyase (cyclyzing) (rxn02212_c0), EC 4.2.3.4
   DAHP -> Phosphate + 5-Dehydroquinate  (cytosol)
   Genes: RATSFB_RS05525

11. 3-Dehydroquinate hydro-lyase (rxn02213_c0), EC 4.2.1.10
   5-Dehydroquinate -> H2O + 3-Dehydroshikimate  (cytosol)
   Genes: RATSFB_RS00780